1-deoxy-D-xylulose 5-phosphate biosynthesis in Chryseomicrobium excrementi

Class: Metabolic intermediate biosynthesis. Proteins placed by automatic annotation (unreviewed entries).

Sub-pathway: 1-deoxy-D-xylulose 5-phosphate from D-glyceraldehyde 3-phosphate and pyruvate
Step 1 of 1: 1-deoxy-D-xylulose-5-phosphate synthase (EC 2.2.1.7). Genes: dxs (CQS04_01670, A0A2M9F3Z7)
  D-glyceraldehyde 3-phosphate + pyruvate + H(+) = 1-deoxy-D-xylulose 5-phosphate + CO2 [RHEA:12605]
